# RNA degradation - Triticum dicoccoides (wild emmer wheat)
KEGG pathway tdc03018
Organism: Triticum dicoccoides (wild emmer wheat) (Eukaryotes > Plants > Monocots > Grass family)
The steps and any description are KEGG's general ones. This genome's genes are matched to them by orthology.
Class: Genetic Information Processing > Folding, sorting and degradation

[Interactions and regulation (reference wiring, genes placed by orthology)]
119271157 [PABPC] group (119271157 [PABPC], 119280823 [PABPC], 119283442 [PABPC], 119293737 [PABPC], 119301088 [PABPC], 119301195 [PABPC], 119308610 [PABPC], 119308733 [PABPC], 119328325 [PABPC], 119336480 [PABPC], 119355660 [PABPC], 119357169 [PABPC], 119357178 [PABPC], 119364832 [PABPC], 119366453 [PABPC], 119366455 [PABPC], 119366466 [PABPC]) activates 119318310 [CNOT7_8]/119336758 [CNOT7_8].

[Genes]
119267212: ATP-dependent 6-phosphofructokinase 6-like [K00850; EC 2.7.1.11]
119268906: ATP-dependent 6-phosphofructokinase 6-like [K00850; EC 2.7.1.11]
119275072: ATP-dependent 6-phosphofructokinase 6-like [K00850; EC 2.7.1.11]
119287578: ATP-dependent 6-phosphofructokinase 6-like [K00850; EC 2.7.1.11]
119287814: ATP-dependent 6-phosphofructokinase 5, chloroplastic-like [K00850; EC 2.7.1.11]
119300527: ATP-dependent 6-phosphofructokinase 5, chloroplastic-like [K00850; EC 2.7.1.11]
119301723: ATP-dependent 6-phosphofructokinase 5, chloroplastic-like isoform X1 [K00850; EC 2.7.1.11]
119307858: ATP-dependent 6-phosphofructokinase 5, chloroplastic-like [K00850; EC 2.7.1.11]
119309730: ATP-dependent 6-phosphofructokinase 5, chloroplastic-like isoform X1 [K00850; EC 2.7.1.11]
119329727: ATP-dependent 6-phosphofructokinase 5, chloroplastic-like [K00850; EC 2.7.1.11]
119330255: ATP-dependent 6-phosphofructokinase 6-like [K00850; EC 2.7.1.11]
119335445: ATP-dependent 6-phosphofructokinase 7-like isoform X1 [K00850; EC 2.7.1.11]
119349067: ATP-dependent 6-phosphofructokinase 6-like [K00850; EC 2.7.1.11]
119350692: ATP-dependent 6-phosphofructokinase 3-like [K00850; EC 2.7.1.11]
119355442: ATP-dependent 6-phosphofructokinase 2-like [K00850; EC 2.7.1.11]
119364563: ATP-dependent 6-phosphofructokinase 2-like [K00850; EC 2.7.1.11]
119317129: polyribonucleotide nucleotidyltransferase 2, mitochondrial-like [K00962; EC 2.7.7.8]
119322335: polyribonucleotide nucleotidyltransferase 2, mitochondrial-like [K00962; EC 2.7.7.8]
119354603: probable polyribonucleotide nucleotidyltransferase 1, chloroplastic [K00962; EC 2.7.7.8]
119363643: probable polyribonucleotide nucleotidyltransferase 1, chloroplastic [K00962; EC 2.7.7.8]
119299235: poly(A)-specific ribonuclease PARN-like [K01148; EC 3.1.13.4]
119307486: poly(A)-specific ribonuclease PARN-like [K01148; EC 3.1.13.4]
119355431: poly(A)-specific ribonuclease PARN-like isoform X1 [K01148; EC 3.1.13.4]
119355569: uncharacterized CRM domain-containing protein At3g25440, chloroplastic-like isoform X1 [K01148; EC 3.1.13.4]
119364552: poly(A)-specific ribonuclease PARN-like [K01148; EC 3.1.13.4]
119364734: uncharacterized CRM domain-containing protein At3g25440, chloroplastic-like isoform X1 [K01148; EC 3.1.13.4]
119285220: cytosolic enolase 3-like [K01689; EC 4.2.1.11]
119287901: enolase 1-like [K01689; EC 4.2.1.11]
119290881: cytosolic enolase 3-like [K01689; EC 4.2.1.11]
119298801: enolase-like [K01689; EC 4.2.1.11]
119298805: enolase-like [K01689; EC 4.2.1.11]
119301441: enolase 1, chloroplastic-like [K01689; EC 4.2.1.11]
119307048: enolase-like [K01689; EC 4.2.1.11]
119307049: enolase [K01689; EC 4.2.1.11]
119309220: enolase 1, chloroplastic-like [K01689; EC 4.2.1.11]
119329523: enolase 1 [K01689; EC 4.2.1.11]
119268849: terminal nucleotidyltransferase 4B-like [K03514; EC 2.7.7.19]
119276803: terminal nucleotidyltransferase 4B-like [K03514; EC 2.7.7.19]
119353261: ATP-dependent DNA helicase RecQ-like [K03654; EC 5.6.2.4]
119362380: ATP-dependent DNA helicase RecQ-like [K03654; EC 5.6.2.4]
119269065: heat shock 70 kDa protein, mitochondrial-like [K04043]
119277058: heat shock 70 kDa protein, mitochondrial-like [K04043]
119283451: heat shock 70 kDa protein, mitochondrial [K04043]
119292369: heat shock 70 kDa protein, mitochondrial-like isoform X1 [K04043]
119302058: heat shock 70 kDa protein, mitochondrial-like [K04043]
119310860: heat shock 70 kDa protein, mitochondrial-like [K04043]
119320302: heat shock 70 kDa protein, mitochondrial-like [K04043]
119358983: heat shock 70 kDa protein 9, mitochondrial-like [K04043]
119268165: chaperonin CPN60-1, mitochondrial [K04077; EC 5.6.1.7]
119283385: uncharacterized protein LOC119283385 [K04077; EC 5.6.1.7]
119287677: chaperonin CPN60-1, mitochondrial-like [K04077; EC 5.6.1.7]
119288173: ruBisCO large subunit-binding protein subunit beta, chloroplastic-like [K04077; EC 5.6.1.7]
119288613: chaperonin CPN60-1, mitochondrial-like [K04077; EC 5.6.1.7]
119288959: chaperonin CPN60-like 2, mitochondrial [K04077; EC 5.6.1.7]
119291738: chaperonin CPN60-1, mitochondrial-like [K04077; EC 5.6.1.7]
119292796: chaperonin CPN60-1, mitochondrial-like [K04077; EC 5.6.1.7]
119292809: chaperonin CPN60-1, mitochondrial-like [K04077; EC 5.6.1.7]
119319182: ruBisCO large subunit-binding protein subunit beta, chloroplastic-like [K04077; EC 5.6.1.7]
119322425: ruBisCO large subunit-binding protein subunit beta, chloroplastic-like [K04077; EC 5.6.1.7]
119330552: ruBisCO large subunit-binding protein subunit beta, chloroplastic [K04077; EC 5.6.1.7]
119332435: chaperonin CPN60-1, mitochondrial-like [K04077; EC 5.6.1.7]
119344797: chaperonin 60 subunit beta 1, chloroplastic-like [K04077; EC 5.6.1.7]
119345273: chaperonin 60 subunit beta 1, chloroplastic-like [K04077; EC 5.6.1.7]
119349232: chaperonin CPN60-like 2, mitochondrial [K04077; EC 5.6.1.7]
119355250: ruBisCO large subunit-binding protein subunit beta, chloroplastic-like [K04077; EC 5.6.1.7]
119361952: ruBisCO large subunit-binding protein subunit alpha, chloroplastic [K04077; EC 5.6.1.7]
119364379: ruBisCO large subunit-binding protein subunit beta, chloroplastic-like isoform X1 [K04077; EC 5.6.1.7]
119267523: serine-rich adhesin for platelets-like isoform X1 [K10643; EC 2.3.2.27]
119275433: serine-rich adhesin for platelets-like isoform X1 [K10643; EC 2.3.2.27]
119301037: uncharacterized protein LOC119301037 [K10643; EC 2.3.2.27]
119308555: uncharacterized protein LOC119308555 [K10643; EC 2.3.2.27]
119266780: exosome complex component RRP41 homolog [K11600]
119293438: exosome complex component RRP41 homolog [K11600]
119362378: exosome complex component RRP41 homolog [K11600]
119318310: probable CCR4-associated factor 1 homolog 7 [K12581]
119336758: probable CCR4-associated factor 1 homolog 7 [K12581]
119353697: exosome complex component RRP41-like [K12587]
119267239: protein RRP6-like 2 [K12591; EC 3.1.13.-]
119286527: DExH-box ATP-dependent RNA helicase DExH10-like [K12598; EC 5.6.2.6]
119288348: DExH-box ATP-dependent RNA helicase DExH9-like [K12598; EC 5.6.2.6]
119295247: DExH-box ATP-dependent RNA helicase DExH10-like [K12598; EC 5.6.2.6]
119329220: DExH-box ATP-dependent RNA helicase DExH9-like [K12598; EC 5.6.2.6]
119353683: DExH-box ATP-dependent RNA helicase DExH10-like [K12598; EC 5.6.2.6]
119362856: DExH-box ATP-dependent RNA helicase DExH10-like [K12598; EC 5.6.2.6]
119315380: DExH-box ATP-dependent RNA helicase DExH11-like [K12599; EC 5.6.2.6]
119325244: DExH-box ATP-dependent RNA helicase DExH11-like [K12599; EC 5.6.2.6]
119338530: tetratricopeptide repeat protein SKI3-like [K12600]
119267391: carbon catabolite repressor protein 4 homolog 1-like [K12603; EC 3.1.13.4]
119277886: carbon catabolite repressor protein 4 homolog 4-like [K12603; EC 3.1.13.4]
119331266: carbon catabolite repressor protein 4 homolog 1-like [K12603; EC 3.1.13.4]
119341654: carbon catabolite repressor protein 4 homolog 4-like [K12603; EC 3.1.13.4]
119275258: CCR4-NOT transcription complex subunit 1-like isoform X1 [K12604]
119292241: CCR4-NOT transcription complex subunit 1-like [K12604]
119284255: probable NOT transcription complex subunit VIP2 isoform X1 [K12605]
119302260: probable NOT transcription complex subunit VIP2 [K12605]
119350432: CCR4-NOT transcription complex subunit 9-like [K12606]
119356211: CCR4-NOT transcription complex subunit 9-like [K12606]
119290652: ABC transporter I family member 20-like [K12608]
119324047: ABC transporter I family member 19-like [K12608]
119318421: mRNA-decapping enzyme subunit 2-like [K12613; EC 3.6.1.62]
119323991: mRNA-decapping enzyme subunit 2-like [K12613; EC 3.6.1.62]
119271048: DEAD-box ATP-dependent RNA helicase 12-like [K12614; EC 5.6.2.7]
119317254: DEAD-box ATP-dependent RNA helicase 8 [K12614; EC 5.6.2.7]
119322574: DEAD-box ATP-dependent RNA helicase 8-like isoform X1 [K12614; EC 5.6.2.7]
119335431: DEAD-box ATP-dependent RNA helicase 12 [K12614; EC 5.6.2.7]
119355751: DEAD-box ATP-dependent RNA helicase 6-like isoform X1 [K12614; EC 5.6.2.7]
119364893: DEAD-box ATP-dependent RNA helicase 6 [K12614; EC 5.6.2.7]
119317704: enhancer of mRNA-decapping protein 4-like [K12616]
119329369: enhancer of mRNA-decapping protein 4-like isoform X1 [K12616]
119269128: protein PAT1 homolog 1-like [K12617]
119286505: protein PAT1 homolog 1-like [K12617]
119269753: 5'-3' exoribonuclease 3-like isoform X1 [K12619; EC 3.1.13.-]
119277762: 5'-3' exoribonuclease 3-like [K12619; EC 3.1.13.-]
119302655: 5'-3' exoribonuclease 3-like [K12619; EC 3.1.13.-]
119311331: 5'-3' exoribonuclease 3-like isoform X1 [K12619; EC 3.1.13.-]
119358824: 5'-3' exoribonuclease 3-like [K12619; EC 3.1.13.-]
119367112: 5'-3' exoribonuclease 3-like [K12619; EC 3.1.13.-]
119355268: sm-like protein LSM1B [K12620]
119331235: sm-like protein LSM2 [K12621]
119339034: sm-like protein LSM2 [K12621]
119269706: sm-like protein LSM3A [K12622]
119277722: sm-like protein LSM3B [K12622]
119280969: sm-like protein LSM3A [K12622]
119345587: sm-like protein LSM3A [K12622]
119267866: probable U6 snRNA-associated Sm-like protein LSm4 [K12623]
119275734: probable U6 snRNA-associated Sm-like protein LSm4 [K12623]
119277870: sm-like protein LSM5 [K12624]
119341632: sm-like protein LSM5 [K12624]
119354972: U6 snRNA-associated Sm-like protein LSm6 [K12625]
119364108: U6 snRNA-associated Sm-like protein LSm6 [K12625]
119331132: sm-like protein LSM7 [K12626]
119337252: sm-like protein LSM7 [K12626]
119356935: sm-like protein LSM7 [K12626]
119366182: sm-like protein LSM7 [K12626]
119295386: sm-like protein LSM8 [K12627]
119349869: sm-like protein LSM8 isoform X1 [K12627]
119271157: polyadenylate-binding protein 3-like [K13126]
119280823: polyadenylate-binding protein 3-like [K13126]
119283442: polyadenylate-binding protein 4-like [K13126]
119293737: polyadenylate-binding protein 4-like [K13126]
119301088: polyadenylate-binding protein 8-like [K13126]
119301195: 30S ribosomal protein 2, chloroplastic-like [K13126]
119308610: polyadenylate-binding protein 8-like [K13126]
119308733: 30S ribosomal protein 2, chloroplastic-like [K13126]
119328325: polyadenylate-binding protein 2-like [K13126]
119336480: polyadenylate-binding protein 2-like [K13126]
119355660: polyadenylate-binding protein 2-like [K13126]
119357169: multiple RNA-binding domain-containing protein 1-like [K13126]
119357178: multiple RNA-binding domain-containing protein 1-like [K13126]
119364832: polyadenylate-binding protein 2-like [K13126]
119366453: uncharacterized protein LOC119366453 [K13126]
119366455: uncharacterized protein LOC119366455 [K13126]
119366466: uncharacterized protein LOC119366466 [K13126]
119266667: DExH-box ATP-dependent RNA helicase DExH3-like [K14442; EC 5.6.2.6]
119268627: DExH-box ATP-dependent RNA helicase DExH1-like isoform X1 [K14442; EC 5.6.2.6]
119269121: DExH-box ATP-dependent RNA helicase DExH6-like isoform X1 [K14442; EC 5.6.2.6]
119274414: DExH-box ATP-dependent RNA helicase DExH3-like [K14442; EC 5.6.2.6]
119277112: DExH-box ATP-dependent RNA helicase DExH6-like [K14442; EC 5.6.2.6]
119303134: DExH-box ATP-dependent RNA helicase DExH3-like [K14442; EC 5.6.2.6]
119311814: DExH-box ATP-dependent RNA helicase DExH3-like [K14442; EC 5.6.2.6]
119321042: DExH-box ATP-dependent RNA helicase DExH1-like isoform X1 [K14442; EC 5.6.2.6]
